Expression and Processing of Neurotrophins

Organism: Canis familiaris
Source: Reactome R-CFA-9036866

Inferred computationally, by protein orthology, from the curated human pathway; names of forms and residue numbers follow that pathway's proteins.

PMID: 25491371, 11253356, 22367796, 12671646, 23254191, 8603699, 16062169, 12787574, 10818141, 12970359

Part of: Signaling by NTRKs
Sub-pathways:
- NGF processing

Participating genes (sub-pathways included) (4): FURIN, NGF, PCSK5, PCSK6